# Amino acid metabolism > degradation > arginine > urease accessory protein activities

Organism: Medicago truncatula
Source: MapMan bin assignment (PLAZA 5.0)

Amino acid metabolism > degradation > arginine > urease accessory protein activities > urease accessory protein (ureD) (1):
- Medtr1g050428

Amino acid metabolism > degradation > arginine > urease accessory protein activities > urease accessory protein (ureF) (1):
- Medtr5g088570

Amino acid metabolism > degradation > arginine > urease accessory protein activities > urease accessory protein (ureG) (1):
Medtr4g096770

Identifier: 4.2.1.3
Parent bin: Amino acid metabolism > degradation > arginine
Child terms with annotated genes: Amino acid metabolism > degradation > arginine > urease accessory protein activities > urease accessory protein (ureD) (1); Amino acid metabolism > degradation > arginine > urease accessory protein activities > urease accessory protein (ureF) (1); Amino acid metabolism > degradation > arginine > urease accessory protein activities > urease accessory protein (ureG) (1)
